MapMan bin: Protein homeostasis > ubiquitin-proteasome system > 26S proteasome > 20S core particle > beta-type components > component beta type-7
Species: Secale cereale
Database: MapMan bin assignment (PLAZA 5.0)
Identifier: 19.2.5.1.2.7
Parent bin: Protein homeostasis > ubiquitin-proteasome system > 26S proteasome > 20S core particle > beta-type components

Genes assigned to this bin (2):
- GWHGASIY019123
- GWHGASIY027210
